DNA replication in Rhodoferax ferrireducens T118

Class: Genetic information processing. Proteins placed by automatic annotation (unreviewed entries).

Member: ribonucleoside-diphosphate reductase (EC 1.17.4.1). Genes: Rfer_3348 (Q21T46), Rfer_3347 (Q21T47)
  a 2'-deoxyribonucleoside 5'-diphosphate + [thioredoxin]-disulfide + H2O = a ribonucleoside 5'-diphosphate + [thioredoxin]-dithiol [RHEA:23252]
